Spermidine biosynthesis in Mucilaginibacter ginsenosidivorax

Class: Amine and polyamine biosynthesis. Proteins placed by automatic annotation (unreviewed entries).

Sub-pathway: spermidine from putrescine
Step 1 of 1: spermidine synthase (EC 2.5.1.16). Genes: speE (FSB76_08560, A0A5B8VZD8)
  S-adenosyl 3-(methylsulfanyl)propylamine + putrescine = S-methyl-5'-thioadenosine + spermidine + H(+) [RHEA:12721]
